MapMan bin: Protein homeostasis > ubiquitin-proteasome system
Species: Carica papaya
Database: MapMan bin assignment (PLAZA 5.0)
Identifier: 19.2
Parent bin: Protein homeostasis
Child terms with annotated genes: Protein homeostasis > ubiquitin-proteasome system > N-degron pathways (28); Protein homeostasis > ubiquitin-proteasome system > ubiquitin-fold protein conjugation (318); Protein homeostasis > ubiquitin-proteasome system > ubiquitin-fold protein deconjugation (52); Protein homeostasis > ubiquitin-proteasome system > membrane-associated protein degradation (32); Protein homeostasis > ubiquitin-proteasome system > 26S proteasome (37)

Protein homeostasis > ubiquitin-proteasome system > N-degron pathways (28):
- Cpa.g.c39095
- Cpa.g.c45575
- Cpa.g.sc1.298
- Cpa.g.sc12.20
- Cpa.g.sc124.23
- Cpa.g.sc1258.4
- Cpa.g.sc129.25
- Cpa.g.sc13.90
- Cpa.g.sc14.34
- Cpa.g.sc161.22
- Cpa.g.sc19.187
- Cpa.g.sc19.188
- Cpa.g.sc19.189
- Cpa.g.sc20.54
- Cpa.g.sc200.25
- Cpa.g.sc214.12
- Cpa.g.sc228.13
- Cpa.g.sc228.14
- Cpa.g.sc25.198
- Cpa.g.sc36.168
- Cpa.g.sc494.2
- Cpa.g.sc8.160
- Cpa.g.sc84.54
- Cpa.g.sc84.55
- Cpa.g.sc87.62
- Cpa.g.sc9.71
- Cpa.g.sc912.2
- Cpa.g.sc92.53

Protein homeostasis > ubiquitin-proteasome system > ubiquitin-fold protein conjugation (318):
Cpa.g.sc36.117, Cpa.g.sc142.52, Cpa.g.sc50.166, Cpa.g.sc23.14, Cpa.g.sc77.97, Cpa.g.sc18.195, Cpa.g.sc418.4, Cpa.g.sc135.38, Cpa.g.sc2.389, Cpa.g.sc43.25, Cpa.g.sc9.315, Cpa.g.sc6.45, Cpa.g.sc87.44, Cpa.g.sc4.169, Cpa.g.sc97.98, Cpa.g.sc53.127, Cpa.g.sc14.152, Cpa.g.sc80.65, Cpa.g.sc21.165, Cpa.g.sc119.83, Cpa.g.sc12.307, Cpa.g.sc20.87, Cpa.g.sc180.17, Cpa.g.sc1.98, Cpa.g.sc3.9,
Cpa.g.sc3591.1, Cpa.g.sc25.125, Cpa.g.sc90.19, Cpa.g.sc104.23, Cpa.g.sc6.293, Cpa.g.sc119.24, Cpa.g.sc12.110, Cpa.g.sc4.125, Cpa.g.sc190.5, Cpa.g.sc252.12, Cpa.g.sc70.115, Cpa.g.sc62.102, Cpa.g.sc1258.4, Cpa.g.sc116.13, Cpa.g.sc32.66, Cpa.g.sc81.109, Cpa.g.sc20.122, Cpa.g.sc327.4, Cpa.g.sc64.116, Cpa.g.sc14.143, Cpa.g.sc1683.1, Cpa.g.sc87.77, Cpa.g.sc35.60, Cpa.g.sc3042.1, Cpa.g.sc44.76,
Cpa.g.sc75.18, Cpa.g.sc26.150, Cpa.g.sc9.121, Cpa.g.sc160.3, Cpa.g.c36103, Cpa.g.sc119.92, Cpa.g.sc75.108, Cpa.g.sc42.97, Cpa.g.sc3.461, Cpa.g.sc3.460, Cpa.g.sc20.89, Cpa.g.sc75.17, Cpa.g.sc3.84, Cpa.g.sc124.37, Cpa.g.sc127.38, Cpa.g.sc51.88, Cpa.g.sc62.113, Cpa.g.sc122.30, Cpa.g.sc6.288, Cpa.g.sc53.13, Cpa.g.sc25.200, Cpa.g.sc34.34, Cpa.g.sc140.37, Cpa.g.sc21.42, Cpa.g.sc101.41,
Cpa.g.sc197.3, Cpa.g.sc67.20, Cpa.g.sc128.43, Cpa.g.sc74.57, Cpa.g.sc9.188, Cpa.g.sc90.65, Cpa.g.sc124.23, Cpa.g.sc75.109, Cpa.g.sc69.15, Cpa.g.sc116.8, Cpa.g.sc33.64, Cpa.g.sc6.185, Cpa.g.sc55.59, Cpa.g.sc209.12, Cpa.g.sc80.52, Cpa.g.sc64.44, Cpa.g.sc26.313, Cpa.g.sc0.117, Cpa.g.sc139.61, Cpa.g.c30435, Cpa.g.sc139.76, Cpa.g.sc67.21, Cpa.g.sc18.248, Cpa.g.c32183, Cpa.g.sc33.200,
Cpa.g.sc11.11, Cpa.g.sc21.223, Cpa.g.sc18.33, Cpa.g.sc37.220, Cpa.g.sc64.31, Cpa.g.sc201.12, Cpa.g.sc3.475, Cpa.g.sc45.53, Cpa.g.c27582.1, Cpa.g.sc227.1, Cpa.g.sc113.63, Cpa.g.sc158.15, Cpa.g.sc112.30, Cpa.g.sc122.18, Cpa.g.sc26.270, Cpa.g.sc52.73, Cpa.g.sc8.137, Cpa.g.sc64.39, Cpa.g.c47413, Cpa.g.sc6.28, Cpa.g.sc6.295, Cpa.g.sc36.14, Cpa.g.sc9.177, Cpa.g.sc155.24, Cpa.g.sc99.47,
Cpa.g.sc69.2, Cpa.g.sc71.12, Cpa.g.sc19.261, Cpa.g.sc169.13, Cpa.g.sc96.68, Cpa.g.sc128.37, Cpa.g.sc58.43, Cpa.g.sc11.36, Cpa.g.sc19.97, Cpa.g.sc26.289, Cpa.g.sc9.71, Cpa.g.sc223.11, Cpa.g.sc151.16, Cpa.g.sc46.170, Cpa.g.sc946.2, Cpa.g.sc55.128, Cpa.g.sc166.1, Cpa.g.sc214.12, Cpa.g.sc86.13, Cpa.g.sc17.69, Cpa.g.sc21.175, Cpa.g.sc53.112, Cpa.g.sc2.210, Cpa.g.sc112.2, Cpa.g.sc42.96,
Cpa.g.sc2.276, Cpa.g.sc19.269, Cpa.g.sc13.116, Cpa.g.sc103.13, Cpa.g.sc122.26, Cpa.g.sc10.127, Cpa.g.sc15.6, Cpa.g.sc152.61, Cpa.g.sc46.26, Cpa.g.sc40.30, Cpa.g.sc132.20, Cpa.g.sc6.310, Cpa.g.sc48.114, Cpa.g.sc1.390, Cpa.g.sc183.20, Cpa.g.c35687, Cpa.g.sc26.74, Cpa.g.sc4.65, Cpa.g.sc50.145, Cpa.g.sc8.156, Cpa.g.sc16.96, Cpa.g.sc97.61, Cpa.g.sc161.29, Cpa.g.sc65.125, Cpa.g.sc2820.1,
Cpa.g.sc19.226, Cpa.g.sc16.73, Cpa.g.sc103.14, Cpa.g.sc608.2, Cpa.g.sc111.9, Cpa.g.sc50.31, Cpa.g.sc2.343, Cpa.g.sc6.66, Cpa.g.sc184.4, Cpa.g.sc107.26, Cpa.g.sc130.73, Cpa.g.sc53.60, Cpa.g.sc92.55, Cpa.g.sc898.2, Cpa.g.sc25.198, Cpa.g.sc128.25, Cpa.g.sc107.78, Cpa.g.sc1460.1, Cpa.g.sc14.85, Cpa.g.sc16.45, Cpa.g.sc42.110, Cpa.g.sc4.150, Cpa.g.sc64.155, Cpa.g.sc19.61, Cpa.g.sc2.192,
Cpa.g.sc3.319, Cpa.g.sc3.85, Cpa.g.sc62.101, Cpa.g.sc5.256, Cpa.g.sc28.28, Cpa.g.sc85.55, Cpa.g.sc55.67, Cpa.g.sc106.62, Cpa.g.sc3.42, Cpa.g.sc841.2, Cpa.g.sc13.92, Cpa.g.sc27.61, Cpa.g.sc36.161, Cpa.g.sc1183.1, Cpa.g.sc26.164, Cpa.g.sc12.93, Cpa.g.sc8.96, Cpa.g.sc485.1, Cpa.g.sc601.2, Cpa.g.sc86.16, Cpa.g.sc6.129, Cpa.g.sc685.2, Cpa.g.sc80.2, Cpa.g.sc135.36, Cpa.g.sc216.15,
Cpa.g.sc226.3, Cpa.g.sc4.32, Cpa.g.sc37.145, Cpa.g.sc2701.1, Cpa.g.sc5.59, Cpa.g.sc85.49, Cpa.g.sc119.82, Cpa.g.sc665.2, Cpa.g.sc37.216, Cpa.g.sc124.7, Cpa.g.sc370.6, Cpa.g.sc2.388, Cpa.g.sc959.1, Cpa.g.sc86.33, Cpa.g.sc16.53, Cpa.g.c41778, Cpa.g.c41807, Cpa.g.sc65.75, Cpa.g.sc55.125, Cpa.g.sc65.110, Cpa.g.sc124.29, Cpa.g.sc139.63, Cpa.g.sc92.88, Cpa.g.c45436, Cpa.g.sc104.68,
Cpa.g.sc139.59, Cpa.g.sc2.424, Cpa.g.sc101.40, Cpa.g.sc3792.1, Cpa.g.sc12.75, Cpa.g.sc2.425, Cpa.g.sc81.163, Cpa.g.c26343.6, Cpa.g.sc198.11, Cpa.g.sc39.6, Cpa.g.sc147.13, Cpa.g.sc55.97, Cpa.g.sc97.60, Cpa.g.sc418.8, Cpa.g.sc17.223, Cpa.g.sc1467.3, Cpa.g.c33497.2, Cpa.g.sc55.90, Cpa.g.sc9.179, Cpa.g.sc1448.1, Cpa.g.sc42.177, Cpa.g.sc65.3, Cpa.g.sc1141.1, Cpa.g.sc51.131, Cpa.g.sc184.7,
Cpa.g.sc83.30, Cpa.g.sc111.27, Cpa.g.sc20.128, Cpa.g.sc4.18, Cpa.g.sc223.13, Cpa.g.sc63.17, Cpa.g.sc19.287, Cpa.g.sc21.154, Cpa.g.sc28.83, Cpa.g.sc173.13, Cpa.g.sc129.51, Cpa.g.sc42.20, Cpa.g.sc44.48, Cpa.g.sc102.1, Cpa.g.sc85.103, Cpa.g.sc53.87, Cpa.g.sc37.218, Cpa.g.sc114.47, Cpa.g.sc55.65, Cpa.g.sc5.113, Cpa.g.sc1026.1, Cpa.g.sc11.63, Cpa.g.sc11.166, Cpa.g.sc15.131, Cpa.g.sc64.30,
Cpa.g.sc62.106, Cpa.g.sc1175.2, Cpa.g.sc34.181, Cpa.g.sc90.18, Cpa.g.sc104.24, Cpa.g.sc81.166, Cpa.g.sc5.10, Cpa.g.sc161.24, Cpa.g.sc189.11, Cpa.g.sc36.190, Cpa.g.sc9.133, Cpa.g.c32935, Cpa.g.sc83.63, Cpa.g.sc8.97, Cpa.g.sc52.91, Cpa.g.sc970.1, Cpa.g.sc16.23, Cpa.g.sc48.20

Protein homeostasis > ubiquitin-proteasome system > ubiquitin-fold protein deconjugation (52):
Cpa.g.sc131.36, Cpa.g.sc609.1, Cpa.g.sc53.104, Cpa.g.sc21.12, Cpa.g.sc56.106, Cpa.g.sc103.36, Cpa.g.sc131.37, Cpa.g.sc70.35, Cpa.g.sc12.53, Cpa.g.sc4.41, Cpa.g.sc84.81, Cpa.g.sc277.16, Cpa.g.sc148.35, Cpa.g.sc18.218, Cpa.g.sc103.37, Cpa.g.sc42.63, Cpa.g.sc38.82, Cpa.g.sc89.37, Cpa.g.sc213.7, Cpa.g.sc85.1, Cpa.g.c36900.1, Cpa.g.sc4.71, Cpa.g.sc103.33, Cpa.g.sc37.94, Cpa.g.sc997.5,
Cpa.g.sc720.3, Cpa.g.sc64.68, Cpa.g.sc5.260, Cpa.g.sc108.25, Cpa.g.sc65.16, Cpa.g.sc4.27, Cpa.g.sc69.25, Cpa.g.sc42.62, Cpa.g.sc103.30, Cpa.g.sc77.102, Cpa.g.sc157.24, Cpa.g.sc23.7, Cpa.g.sc197.14, Cpa.g.sc101.14, Cpa.g.sc16.178, Cpa.g.sc9.185, Cpa.g.sc85.117, Cpa.g.sc92.64, Cpa.g.sc97.3, Cpa.g.sc55.118, Cpa.g.sc72.50, Cpa.g.sc77.86, Cpa.g.sc130.9, Cpa.g.sc104.6, Cpa.g.sc46.148,
Cpa.g.sc8.162, Cpa.g.sc8.296

Protein homeostasis > ubiquitin-proteasome system > membrane-associated protein degradation (32):
Cpa.g.c27842.2, Cpa.g.c34704, Cpa.g.sc0.174, Cpa.g.sc1.136, Cpa.g.sc1.181, Cpa.g.sc1.390, Cpa.g.sc103.20, Cpa.g.sc117.80, Cpa.g.sc12.91, Cpa.g.sc132.9, Cpa.g.sc14.139, Cpa.g.sc150.14, Cpa.g.sc153.17, Cpa.g.sc175.7, Cpa.g.sc190.5, Cpa.g.sc198.35, Cpa.g.sc20.203, Cpa.g.sc29.192, Cpa.g.sc3.393, Cpa.g.sc38.82, Cpa.g.sc39.63, Cpa.g.sc39.64, Cpa.g.sc46.69, Cpa.g.sc535.2, Cpa.g.sc56.24,
Cpa.g.sc62.108, Cpa.g.sc68.39, Cpa.g.sc78.35, Cpa.g.sc81.120, Cpa.g.sc9.121, Cpa.g.sc9.150, Cpa.g.sc96.52

Protein homeostasis > ubiquitin-proteasome system > 26S proteasome (37):
- Cpa.g.sc64.119
- Cpa.g.c26338
- Cpa.g.sc163.7
- Cpa.g.sc130.66
- Cpa.g.sc6.278
- Cpa.g.sc106.1
- Cpa.g.c24415.6
- Cpa.g.sc34.215
- Cpa.g.sc99.7
- Cpa.g.sc8.197
- Cpa.g.sc59.130
- Cpa.g.sc83.90
- Cpa.g.sc53.32
- Cpa.g.sc26.279
- Cpa.g.sc327.2
- Cpa.g.sc800.1
- Cpa.g.sc37.150
- Cpa.g.sc115.19
- Cpa.g.sc25.205
- Cpa.g.sc8.261
- Cpa.g.sc4.74
- Cpa.g.sc19.200
- Cpa.g.sc334.5
- Cpa.g.sc20.101
- Cpa.g.sc81.7
- Cpa.g.sc72.48
- Cpa.g.sc95.66
- Cpa.g.sc2151.1
- Cpa.g.c47157
- Cpa.g.sc148.3
- Cpa.g.sc54.84
- Cpa.g.sc6.273
- Cpa.g.sc2.273
- Cpa.g.sc349.3
- Cpa.g.sc43.24
- Cpa.g.sc79.5
- Cpa.g.sc37.159
